196024.108 (emmamglass/ProbioticsAndWomensHealth): Biotin metabolism
Organism: Aeromonas dhakensis
7 reactions and 8 genes.
The model file names no subsystems; reactions are grouped by the subsystem or pathway that their identifiers have in BiGG, VMH, KEGG or MetaCyc, so a group may be only a fragment of its pathway.
The model names genes by KEGG entries, such as acu:Atc_2627. These are probably homologs, not this organism's own genes.

1. Pimelyl-[Acyl-Carrier Protein] Methyl Ester Hydrolase, EC 3.1.1.85
   O-[S-(6-methoxycarbonylhexanoyl)pantetheine-4'-phosphoryl]-L-serine(1-) residue + H2O <-> 7-Hydroxy-7-oxoheptanoyl-[acyl-carrier protein] + Methanol  (cytosol)
   Genes: acu:Atc_2627 or ahd:AI20_17965

2. S-Adenosyl-L-Methionine:Malonyl-Coa O-Methyltransferase, EC 2.1.1.197
   Malonyl-CoA + S-Adenosyl-L-methionine <-> Malonyl-CoA methyl ester + S-Adenosyl-homocysteine  (cytosol)
   Genes: ahd:AI20_11730

3. 6-Carboxyhexanoyl-Coa:L-Alanine C-Carboxyhexanoyltransferase (Decarboxylating), EC 2.3.1.47
   Pimeloyl-CoA + L-Alanine + H+ <-> 8-Amino-7-oxononanoate + CoA + CO2  (cytosol)
   Genes: ahd:AI20_11735

4. 7,8-diaminonanoate transaminase, EC 2.6.1.62
   S-Adenosyl-L-methionine + 8-Amino-7-oxononanoate <-> S-Adenosyl-4-methylthio-2-oxobutanoate + 7-8-Diaminononanoate  (cytosol)
   Genes: ahd:AI20_11745

5. 7,8-Diaminononanoate:carbon-dioxide cyclo-ligase, EC 6.3.3.3
   7-8-Diaminononanoate + ATP + CO2 -> Dethiobiotin + ADP + Phosphate + 3 H+  (cytosol)
   Genes: sgl:SG1466 or ahd:AI20_11725

6. Biotin:CoA ligase (AMP-forming), EC 6.2.1.11, 6.3.4.10, 6.3.4.11
   BIOT + ATP -> Biotinyl-5-AMP + PPi  (cytosol)
   Genes: adh:CK627_02445

7. Biotinyl-5'-AMP:apo-[carboxylase] ligase (AMP-forming), EC 6.3.4.10, 6.3.4.11, 6.3.4.15
   Apo-[carboxylase] + Biotinyl-5-AMP <-> AMP + 2 H+ + Holo-[carboxylase]  (cytosol)
   Genes: adh:CK627_02445

Genes: acu:Atc_2627, ahd:AI20_17965, ahd:AI20_11730, ahd:AI20_11735, sgl:SG1466, ahd:AI20_11725, ahd:AI20_11745, adh:CK627_02445